A KEGG organism pathway
Organism: Colletotrichum fioriniae (Eukaryotes > Fungi > Ascomycetes > Sordariomycetes)
Genes are placed on KEGG's reference pathway by orthology. The organism may not use every step.

Reactions:
  Phosphatidylcholine => Linoleate. Phosphatidylcholine + H2O <=> 1-Acyl-sn-glycero-3-phosphocholine + Linoleate (R07064, EC 3.1.1.4). Catalysed by TAG lipase / steryl ester hydrolase / phospholipase A2 / LPA acyltransferase: CFIO01_09406; cytosolic phospholipase A2: CFIO01_09015.
  Linoleate => (8E,10R,12Z)-10-Hydroperoxy-8,12-octadecadienoate. Linoleate + Oxygen <=> (8E,10R,12Z)-10-Hydroperoxy-8,12-octadecadienoate (R09811, EC 1.13.11.62). Catalysed by linoleate 10R-lipoxygenase: CFIO01_08347.

This pathway is Linoleic acid metabolism - Colletotrichum fioriniae.
KEGG pathway cfj00591
Class: Metabolism > Lipid metabolism
